Fruitfly-GEM: Fatty acid oxidation (part 3 of 3)
Organism: Drosophila melanogaster
396 reactions and 50 genes.

reaction | equation | compartment | EC | gene rule | PMID
MAR04439: transport of (R)-3-hydroxybutanoyl-CoA into cytosol | (R)-3-hydroxybutanoyl-CoA [mitochondria] <=> (R)-3-hydroxybutanoyl-CoA [cytosol] | several | - | Acbp1 | 20511713, 11859412, 16908521, 8001684
MAR04443: Transport into Cytosol (Diffusion) | adipic acid [peroxisome] <=> adipic acid [cytosol] | several | - | CG7970 | 20086080, 16829065, 19801636, 10446294, 19352492
MAR04441: Activation of adipic acid for Formation of Adipoyl Carnitine | ATP + CoA + adipic acid => AMP + PPi + adipoyl-CoA | cytosol | - | - | 16103133
MAR04515: Transport of dodecanedioic acid by Diffusion | dodecanedioic acid [peroxisome] <=> dodecanedioic acid [cytosol] | several | - | CG7970 | 20086080, 16829065, 19801636, 10446294, 19352492
MAR04511: Activation of dodecanedioic acid | ATP + CoA + dodecanedioic acid => AMP + PPi + dodecanedioyl-CoA | cytosol | - | - | 16103133
MAR04783: Transport of Decanoate (N-C10:0) into the E.R. by Diffusion | decanoic acid [cytosol] <=> decanoic acid [endoplasmic reticulum] | several | - | - | 20086080, 16829065, 19801636, 10446294
MAR04805: Absorption Or Uptake of 13-Docosenoic Acid into Cells | ATP [cytosol] + cis-erucic acid [extracellular] + CoA [cytosol] => AMP [cytosol] + PPi [cytosol] + 13-docosenoyl-CoA [cytosol] | several | - | Fatp2 or Fatp1 | 16868315, 17901542, 16357361, 17495600
MAR04807: Transport of Docosanoic Acid by Diffusion | behenic acid [cytosol] <=> behenic acid [endoplasmic reticulum] | several | - | - | 10331655, 11478365
MAR04809: Transport of Docosanedioic Acid by Diffusion | docosanedioic acid [endoplasmic reticulum] <=> docosanedioic acid [cytosol] | several | - | - | 10331655, 11478366
MAR04813: Excretion of Docosanedioic Acid | docosanedioic acid [cytosol] <=> docosanedioic acid [extracellular] | several | - | - | 15716582
MAR04968: Fatty Acid Beta Oxidation (C10:1->C8:0), Peroxisomal | (2E)-decenoyl-CoA + CoA + H2O + NAD+ => acetyl-CoA + H+ + NADH + octanoyl-CoA | peroxisome | - | Mfe2 | 20558530
MAR04988: Isomerization (C10:2), Mitochondrial | 3,7-decadienoyl-CoA => 2,7-decadienoyl-CoA | mitochondria | 5.3.3.8 | CG4592 or CG4594 or CG4598 | 15351645
MAR04984: Fatty Acid Beta Oxidation (C10:2->C8:1), Mitochondrial | CoA + H2O + NAD+ + 2,7-decadienoyl-CoA => acetyl-CoA + H+ + NADH + 5-octenoyl-CoA | mitochondria | - | Echs1 and yip2 | 20195903, 20490924, 17143551
MAR06320: Fatty Acid Beta Oxidation (C8:1->C6:1), Mitochondrial | CoA + FAD + H2O + NAD+ + 5-octenoyl-CoA => acetyl-CoA + FADH2 + H+ + NADH + 3-hexenoyl-CoA | mitochondria | - | Mcad and Echs1 and yip2 | 20195903, 20490924, 17143551
MAR06281: Isomerization (C6:1), Mitochondrial | 3-hexenoyl-CoA => (2E)-hexenoyl-CoA | mitochondria | 5.3.3.8 | CG4592 or CG4594 or CG4598 | 15351645
MAR02207: trans-hex-2-enoyl-CoA reductase | (2E)-hexenoyl-CoA + H+ + NADPH <=> hexanoyl-CoA + NADP+ | mitochondria | 1.3.1.38 | CG16935 | 12654921
MAR10374: Hexanoyl-CoA hydrolase, Mitochondrial | H2O + hexanoyl-CoA => CoA + H+ + hexanoic acid | mitochondria | 3.1.2.2 | CG1635 or CG1638 or CG1774 | -
MAR04991: Isomerization (C10:2), Peroxisomal | 3,7-decadienoyl-CoA => 2,7-decadienoyl-CoA | peroxisome | - | Dci | 1495956, 2303409, 10419495, 3582650
MAR04987: Fatty Acid Beta Oxidation (C10:2->C8:1), Peroxisomal | CoA + H2O + NAD+ + 2,7-decadienoyl-CoA => acetyl-CoA + H+ + NADH + 5-octenoyl-CoA | peroxisome | - | Mfe2 | 20558530
MAR06322: Fatty Acid Beta Oxidation (C8:1->C6:1), Peroxisomal | CoA + FAD + H2O + NAD+ + 5-octenoyl-CoA => acetyl-CoA + FADH2 + H+ + NADH + 3-hexenoyl-CoA | peroxisome | - | Mfe2 and ACOX1 | 20558530
MAR06282: Isomerization (C6:1), Peroxisomal | 3-hexenoyl-CoA => (2E)-hexenoyl-CoA | peroxisome | - | Dci | 1495956, 2303409, 10419495, 3582650
MAR06280: Fatty Acid Beta Oxidation (C6:1->C4:0), Peroxisomal | (2E)-hexenoyl-CoA + CoA + H2O + NAD+ => acetyl-CoA + butyryl-CoA + H+ + NADH | peroxisome | - | Mfe2 | 20064629
MAR05069: Fatty Acid Beta Xoidation (C12:1->C10), Peroxisomal | (2E)-dodecenoyl-CoA + CoA + H2O + NAD+ => acetyl-CoA + decanoyl-CoA + H+ + NADH | peroxisome | - | Mfe2 | 10709653, 11296696, 11330072, 16766224
MAR05184: Fatty Acid Beta Oxidation (C15Br->C13Br), Peroxisomal | CoA + FAD + H2O + NAD+ + pristanoyl-CoA => 4,8,12-trimethyltridecanoyl-CoA + FADH2 + H+ + NADH + propanoyl-CoA | peroxisome | - | Acox3 and Mfe2 | 11591435
MAR05108: Fatty Acid Beta Oxidation (C13Br->C11Br), Peroxisomal | 4,8,12-trimethyltridecanoyl-CoA + CoA + FAD + H2O + NAD+ => acetyl-CoA + FADH2 + H+ + NADH + 2,6,10-trimethyl undecanoyl-CoA | peroxisome | - | Acox3 and Mfe2 | 11591435
MAR05028: Fatty Acid Beta Oxidation (C11Br->C9Br), Peroxisomal | CoA + FAD + H2O + NAD+ + 2,6,10-trimethyl undecanoyl-CoA => FADH2 + H+ + NADH + propanoyl-CoA + 4,8-dimethylnonanoyl-CoA | peroxisome | - | Acox3 and Mfe2 | 11591435
MAR05235: Isomerization (C16:3), Peroxisomal | 3,7,10-hexadecatrienoyl-CoA => 2,7,10-hexadecatrienoyl-CoA | peroxisome | - | Dci | 1495956, 2303409, 10419495, 3582650
MAR05193: Fatty Acid Beta Oxidation (C16:3->C14:2), Peroxisomal | CoA + H2O + NAD+ + 2,7,10-hexadecatrienoyl-CoA => acetyl-CoA + (5Z,8Z)-tetradecadienoyl-CoA + H+ + NADH | peroxisome | - | Mfe2 | 20558530
MAR05175: Fatty Acid Beta Oxidation (C14:2->C12:2), Peroxisomal | (5Z,8Z)-tetradecadienoyl-CoA + CoA + FAD + H2O + NAD+ => acetyl-CoA + FADH2 + H+ + NADH + 3,6-dodecadienoyl-CoA | peroxisome | - | Mfe2 and ACOX1 | 20558530
MAR05081: Isomerization (C12:2), Peroxisomal | 3,6-dodecadienoyl-CoA => 2,6-dodecadienoyl-CoA | peroxisome | - | Dci | 1495956, 2303409, 10419495, 3582650
MAR06483: Fatty Acid Beta Oxidation (C12:2->C10:1), Peroxisomal | CoA + H2O + NAD+ + 2,6-dodecadienoyl-CoA => 4-cis-decenoyl-CoA + acetyl-CoA + H+ + NADH | peroxisome | - | Mfe2 | 20558530
MAR02818: long-chain-acyl-CoA dehydrogenase (4-cis-decenoyl-CoA) | 4-cis-decenoyl-CoA + FAD => FADH2 + 2-trans-4-cis-decadienoyl-CoA | peroxisome | 1.3.8.8 | Acox3 or ACOX1 | 10407780, 11356167, 8973539, 18536048, 17458872
MAR05306: Isomerization (C16:4), Mitochondrial | 3,7,10,13-hexadecatetraenoyl-CoA => 2,7,10,13-hexadecatetraenoyl-CoA | mitochondria | 5.3.3.8 | CG4592 or CG4594 or CG4598 | 15351645
MAR05242: Fatty Acid Beta Oxidation (C16:4->C14:3), Mitochondrial | CoA + H2O + NAD+ + 2,7,10,13-hexadecatetraenoyl-CoA => acetyl-CoA + H+ + NADH + 5,8,11-tetradecatrienoyl-CoA | mitochondria | - | Mtpα and Mtpβ | 20195903, 20490924, 17143551
MAR05309: Isomerization (C16:4), Peroxisomal | 3,7,10,13-hexadecatetraenoyl-CoA => 2,7,10,13-hexadecatetraenoyl-CoA | peroxisome | - | Dci | 1495956, 2303409, 10419495, 3582650
MAR05256: Fatty Acid Beta Oxidation (C16:4->C14:3), Peroxisomal | CoA + H2O + NAD+ + 2,7,10,13-hexadecatetraenoyl-CoA => acetyl-CoA + H+ + NADH + 5,8,11-tetradecatrienoyl-CoA | peroxisome | - | Mfe2 | 7876265, 20558530
MAR05178: Fatty Acid Beta Oxidation (C14:3->C12:3), Peroxisomal | CoA + FAD + H2O + NAD+ + 5,8,11-tetradecatrienoyl-CoA => acetyl-CoA + FADH2 + H+ + NADH + 3,6,9-dodecatrienoyl-CoA | peroxisome | - | Mfe2 and ACOX1 | 20558530
MAR05093: Isomerization (C12:3), Peroxisomal | 3,6,9-dodecatrienoyl-CoA => 2,6,9-dodecatrienoyl-CoA | peroxisome | - | Dci | 1495956, 2303409, 10419495, 3582650
MAR05086: Fatty Acid Beta Oxidation (C12:3->C10:2), Peroxisomal | CoA + H2O + NAD+ + 2,6,9-dodecatrienoyl-CoA => acetyl-CoA + H+ + NADH + 4,7-decadienoyl-CoA | peroxisome | - | Mfe2 | 20558530, 20064629
MAR04981: Fatty Acid Beta Oxidation (C10:2->C10:3), Peroxisomal | FAD + 4,7-decadienoyl-CoA => FADH2 + 2,4,7-decatrienoyl-CoA | peroxisome | 1.3.3.6 | ACOX1 | 18536048, 17458872
MAR05325: Fatty Acid Beta Oxidation (C16->C14), Mitochondrial | CoA + FAD + H2O + NAD+ + palmitoyl-CoA => acetyl-CoA + FADH2 + H+ + myristoyl-CoA + NADH | mitochondria | - | Acadvl and Mtpα and Mtpβ | 20195903, 20490924, 17143551
MAR00752: Beta Oxidation of Long Chain Fatty Acid | 6 CoA + 6 FAD + 6 H2O + myristoyl-CoA + 6 NAD+ => 7 acetyl-CoA + 6 FADH2 + 6 H+ + 6 NADH | mitochondria | 1.3.8.7 | Mcad or Arc42 | 2565344
MAR02183: trans-tetradec-2-enoyl-CoA reductase | myristoyl-CoA + NADP+ <=> (2E)-tetradecenoyl-CoA + H+ + NADPH | mitochondria | 1.3.1.38 | CG16935 | 12654921
MAR05179: Fatty Acid Beta Oxidation (C14->C12), Mitochondrial | CoA + FAD + H2O + myristoyl-CoA + NAD+ => acetyl-CoA + FADH2 + H+ + lauroyl-CoA + NADH | mitochondria | - | Acadvl and Mtpα and Mtpβ | 20195903, 20490924, 17143551
MAR02149: trans-dodec-2-enoyl-CoA reductase | lauroyl-CoA + NADP+ <=> (2E)-dodecenoyl-CoA + H+ + NADPH | mitochondria | 1.3.1.38 | CG16935 | 12654921
MAR05095: Fatty Acid Beta Oxidation (C12->C10), Mitochondrial | CoA + FAD + H2O + lauroyl-CoA + NAD+ => acetyl-CoA + decanoyl-CoA + FADH2 + H+ + NADH | mitochondria | - | Mcad and Echs1 and yip2 | 20195903, 20490924, 17143551
MAR02187: trans-dec-2-enoyl-CoA reductase | decanoyl-CoA + NADP+ <=> (2E)-decenoyl-CoA + H+ + NADPH | mitochondria | 1.3.1.38 | CG16935 | 12654921
MAR05098: Fatty Acid Beta Oxidation (C12->Ohc12), Mitochondrial | FAD + H2O + lauroyl-CoA => (S)-3-hydroxydodecanoyl-CoA + FADH2 | mitochondria | - | Mcad and Echs1 | 1730577
MAR06489: diazepam binding inhibitor, acyl-CoA binding protein | (S)-3-hydroxydodecanoyl-CoA [mitochondria] <=> (S)-3-hydroxydodecanoyl-CoA [cytosol] | several | - | Acbp1 | 20511713, 11859412, 16908521, 8001684
MAR05181: Fatty Acid Beta Oxidation (C14->C14Oh), Mitochondrial | FAD + H2O + myristoyl-CoA => (S)-3-hydroxytetradecanoyl-CoA + FADH2 | mitochondria | - | Acadvl and Mtpα | 11427448
MAR06586: diazepam binding inhibitor, acyl-CoA binding protein | (S)-3-hydroxytetradecanoyl-CoA [mitochondria] <=> (S)-3-hydroxytetradecanoyl-CoA [cytosol] | several | - | Acbp1 | 20511713, 11859412, 16908521, 8001684
MAR05329: Fatty Acid Beta Oxidation (C16->C16Oh), Mitochondrial | FAD + H2O + palmitoyl-CoA => FADH2 + 3-hydroxyhexadecanoyl-CoA | mitochondria | - | Acadvl and Mtpα | 9510849, 10657369
MAR06491: Transport of 3-Hydroxyhexadecanoylcoa from Mitochondria into the Cytosol | 3-hydroxyhexadecanoyl-CoA [mitochondria] <=> 3-hydroxyhexadecanoyl-CoA [cytosol] | several | - | Acbp1 | 20511713, 11859412, 16908521, 8001684
MAR05343: Fatty Acid Beta Oxidation (C17->C15), Mitochondrial | CoA + FAD + H2O + heptadecanoyl-CoA + NAD+ => acetyl-CoA + FADH2 + H+ + NADH + pentadecanoyl-CoA | mitochondria | - | Acadvl and Mtpα and Mtpβ | 18391478
MAR00755: Beta Oxidation of Long Chain Fatty Acid (Odd Chain) | 6 CoA + 6 FAD + 6 H2O + 6 NAD+ + pentadecanoyl-CoA => 6 acetyl-CoA + 6 FADH2 + 6 H+ + 6 NADH + propanoyl-CoA | mitochondria | 1.3.8.7 | Mcad or Arc42 | 2565344
MAR05185: Fatty Acid Beta Oxidation (C15->C13), Mitochondrial | CoA + FAD + H2O + NAD+ + pentadecanoyl-CoA => acetyl-CoA + FADH2 + H+ + NADH + tridecanoyl-CoA | mitochondria | - | Acadvl and Mtpα and Mtpβ | 18391478
MAR05110: Fatty Acid Beta Oxidation (C13->C11), Mitochondrial | CoA + FAD + H2O + NAD+ + tridecanoyl-CoA => acetyl-CoA + FADH2 + H+ + NADH + undecanoyl-CoA | mitochondria | - | Acadvl and Mtpα and Mtpβ | 18391478
MAR05030: Fatty Acid Beta Oxidation (C11->C9), Mitochondrial | CoA + FAD + H2O + NAD+ + undecanoyl-CoA => acetyl-CoA + FADH2 + H+ + NADH + nonanoyl-CoA | mitochondria | - | Mcad and Echs1 and yip2 | 18391478
MAR06347: Fatty Acid Beta Oxidation (C9->C7), Mitochondrial | CoA + FAD + H2O + NAD+ + nonanoyl-CoA => acetyl-CoA + FADH2 + H+ + heptanoyl-CoA + NADH | mitochondria | - | Mcad and Echs1 and yip2 | 18391478
MAR06319: Fatty Acid Beta Oxidation (C7->C5), Mitochondrial | CoA + FAD + H2O + heptanoyl-CoA + NAD+ => acetyl-CoA + FADH2 + H+ + NADH + pentanoyl-CoA | mitochondria | - | Mcad and Echs1 and yip2 | 18391478
MAR05988: Fatty Acid Beta Oxidation (C5->C3), Mitochondrial | CoA + FAD + H2O + NAD+ + pentanoyl-CoA => acetyl-CoA + FADH2 + H+ + NADH + propanoyl-CoA | mitochondria | - | Arc42 and Echs1 and yip2 | 10200137
MAR05380: Fatty Acid Beta Oxidation (C22:5->C22:6), Mitochondrial | (4Z,7Z,10Z,13Z,16Z)-docosapentaenoyl-CoA + FAD => FADH2 + 2,4,7,10,13,16-docosahexenoyl-CoA | mitochondria | 1.3.8.- | Acadvl | 17374501
MAR05383: Isomerization (C22:5), Mitochondrial | 3,7,10,13,16-docosapentenoyl-CoA => (2E,7Z,10Z,13Z,16Z)-docosapentaenoyl-CoA | mitochondria | 5.3.3.8 | CG4592 or CG4594 or CG4598 | 15351645
MAR05378: Fatty Acid Beta Oxidation (C22:5->C20:4), Mitochondrial | (2E,7Z,10Z,13Z,16Z)-docosapentaenoyl-CoA + CoA + H2O + NAD+ => acetyl-CoA + arachidonoyl-CoA + H+ + NADH | mitochondria | - | Mtpα and Mtpβ | 20195903, 20490924, 17143551
MAR05402: Isomerization (C22:5), Peroxisomal | 3,7,10,13,16-docosapentenoyl-CoA => (2E,7Z,10Z,13Z,16Z)-docosapentaenoyl-CoA | peroxisome | - | Dci | 1495956, 2303409, 10419495, 3582650
MAR05379: Fatty Acid Beta Oxidation (C22:5->C20:4), Peroxisomal | (2E,7Z,10Z,13Z,16Z)-docosapentaenoyl-CoA + CoA + H2O + NAD+ => acetyl-CoA + arachidonoyl-CoA + H+ + NADH | peroxisome | - | Mfe2 | 20064629
MAR05408: Fatty Acid Beta Oxidation (C22:6->C22:7), Mitochondrial | (4Z,7Z,10Z,13Z,16Z,19Z)-docosahexaenoyl-CoA + FAD => FADH2 + 2,4,7,10,13,16,19-docosaheptenoyl-CoA | mitochondria | 1.3.8.- | Acadvl | 17374501
MAR05410: Isomerization (C22:6), Mitochondrial | 3,7,10,13,16,19-docosahexenoyl-CoA => 2,7,10,13,16,19-docosahexenoyl-CoA | mitochondria | 5.3.3.8 | CG4592 or CG4594 or CG4598 | 15351645
MAR05403: Fatty Acid Beta Oxidation (C22:6->C20:5), Mitochondrial | CoA + H2O + NAD+ + 2,7,10,13,16,19-docosahexenoyl-CoA => (5Z,8Z,11Z,14Z,17Z)-eicosapentaenoyl-CoA + acetyl-CoA + H+ + NADH | mitochondria | - | Acadvl and Mtpα and Mtpβ | 20195903, 20490924, 17143551
MAR05428: Fatty Acid Beta Oxidation (C24:1->C22:1), Peroxisomal | (15Z)-tetracosenoyl-CoA + CoA + FAD + H2O + NAD+ => acetyl-CoA + FADH2 + H+ + NADH + 13-docosenoyl-CoA | peroxisome | - | Mfe2 and ACOX1 | 20626744
MAR05377: Fatty Acid Beta Oxidation (C22:1->C20:1), Peroxisomal | CoA + FAD + H2O + NAD+ + 13-docosenoyl-CoA => acetyl-CoA + FADH2 + H+ + NADH + 11-eicosenoyl-CoA | peroxisome | - | Mfe2 and ACOX1 | 20626744
MAR05372: Fatty Acid Beta Xoidation (C20:1->C18:1), Peroxisomal | CoA + FAD + H2O + NAD+ + 11-eicosenoyl-CoA => acetyl-CoA + FADH2 + H+ + NADH + 9-octadecenoyl-CoA | peroxisome | - | Mfe2 and ACOX1 | 20626744, 3821403
MAR05350: Fatty Acid Beta Xoidation (C18:1->C16:1), Peroxisomal | CoA + FAD + H2O + NAD+ + 9-octadecenoyl-CoA => 7-hexadecenoyl-CoA + acetyl-CoA + FADH2 + H+ + NADH | peroxisome | - | Mfe2 and ACOX1 | 10709653, 11296696, 11330072, 16766224, 3821403
MAR05189: Fatty Acid Beta Xoidation (C16:1->C14:1), Peroxisomal | 7-hexadecenoyl-CoA + CoA + FAD + H2O + NAD+ => 5-tetradecenoyl-CoA + acetyl-CoA + FADH2 + H+ + NADH | peroxisome | - | Mfe2 and ACOX1 | 10709653, 11296696, 11330072, 16766224
MAR05119: Fatty Acid Beta Xoidation (C14:1->C12:1), Peroxisomal | 5-tetradecenoyl-CoA + CoA + FAD + H2O + NAD+ => (3Z)-dodecenoyl-CoA + acetyl-CoA + FADH2 + H+ + NADH | peroxisome | - | Mfe2 and ACOX1 | 10709653, 11296696, 11330072, 16766224
MAR05999: Fatty Acid Beta Oxidation (C5->C5Oh), Mitochondrial | 3-methylcrotonyl-CoA + H2O => 3-hydroxyisovaleryl-CoA | mitochondria | 4.2.1.- | CG8778 | 8582058
MAR06503: Transport of 3-Hydroxyisovalerylcoa from Mitochondria into the Cytosol | 3-hydroxyisovaleryl-CoA [mitochondria] <=> 3-hydroxyisovaleryl-CoA [cytosol] | several | - | Acbp1 | 20511713, 11859412, 16908521, 8001684
MAR06346: Fatty Acid Beta Oxidation (C9Br->C7Br), Mitochondrial | CoA + FAD + H2O + NAD+ + 4,8-dimethylnonanoyl-CoA => acetyl-CoA + FADH2 + H+ + NADH + 2,6-dimethylheptanoyl-CoA | mitochondria | - | Mcad | 9469587, 9714723, 11591435
MAR06452: Fatty Acid Beta Oxidation Trans (C18:2->C16:2), Mitochondrial | (6Z,9Z)-octadecadienoyl-CoA + CoA + FAD + H2O + NAD+ => acetyl-CoA + FADH2 + H+ + NADH + trans7,10-hexadecadienoyl-CoA | mitochondria | - | Acadvl and Mtpα and Mtpβ | 20195903, 20490924, 17143551
MAR05192: Fatty Acid Beta Oxidation (C16:2->C16:2Oh), Mitochondrial | FAD + H2O + trans7,10-hexadecadienoyl-CoA => FADH2 + 3-hydroxy trans7,10-hexadecadienoyl-CoA | mitochondria | - | Acadvl and Mtpα | 21281499
MAR04616: diazepam binding inhibitor, acyl-CoA binding protein | 3-hydroxy trans7,10-hexadecadienoyl-CoA [mitochondria] <=> 3-hydroxy trans7,10-hexadecadienoyl-CoA [cytosol] | several | - | Acbp1 | 20511713, 11859412, 16908521, 8001684
MAR06449: Fatty Acid Beta Oxidation Trans (C16:2->C14:2), Mitochondrial | CoA + FAD + H2O + NAD+ + trans7,10-hexadecadienoyl-CoA => acetyl-CoA + FADH2 + H+ + NADH + trans5,8tetradecadienoyl-CoA | mitochondria | - | Acadvl and Mtpα and Mtpβ | 20195903, 20490924, 17143551
MAR05176: Fatty Acid Beta Oxidation (C14:2->C14:2Oh), Mitochondrial | FAD + H2O + trans5,8tetradecadienoyl-CoA => FADH2 + 3-hydroxy trans5,8tetradecadienoyl-CoA | mitochondria | - | Acadvl and Mtpα | 21281499
MAR04578: diazepam binding inhibitor, acyl-CoA binding protein | 3-hydroxy trans5,8tetradecadienoyl-CoA [mitochondria] <=> 3-hydroxy trans5,8tetradecadienoyl-CoA [cytosol] | several | - | Acbp1 | 20511713, 11859412, 16908521, 8001684
MAR06437: Fatty Acid Beta Oxidation Trans (C14:2->C12:2), Mitochondrial | CoA + FAD + H2O + NAD+ + trans5,8tetradecadienoyl-CoA => acetyl-CoA + FADH2 + H+ + NADH + trans3,6dodecadienoyl-CoA | mitochondria | - | Acadvl and Mtpα and Mtpβ | 20195903, 20490924, 17143551
MAR06418: Isomerization Trans (C12:2), Mitochondrial | trans3,6dodecadienoyl-CoA => trans2,6dodecadienoyl-CoA | mitochondria | 5.3.3.8 | CG4592 or CG4594 or CG4598 | 15351645
MAR06407: Fatty Acid Beta Oxidation Trans (C12:2->C10:1), Mitochondrial | CoA + H2O + NAD+ + trans2,6dodecadienoyl-CoA => acetyl-CoA + H+ + NADH + trans4decenoyl-CoA | mitochondria | - | Echs1 and yip2 | 20195903, 20490924, 17143551
MAR06378: Fatty Acid Beta Oxidation Trans (C10:1->C10:2), Mitochondrial | FAD + trans4decenoyl-CoA => FADH2 + cis2trans4decadienoyl-CoA | mitochondria | 1.3.8.7 | Mcad | 15337167
MAR11736: Hydrolysis of Trans7, 10-Hexadecadienoylcoa to 7Z, 10Z-Hexadecadienoic Acid | H2O + trans7,10-hexadecadienoyl-CoA => CoA + H+ + 7Z,10Z-hexadecadienoic acid | mitochondria | 3.1.2.2 | CG16985 or CG16986 | 11755680
MAR06485: transport of glutaryl-CoA from mitochondria into cytosol | glutaryl-CoA [mitochondria] <=> glutaryl-CoA [cytosol] | several | - | Acbp1 | 20511713, 11859412, 16908521, 8001684
MAR06487: transport of (S)-3-hydroxydecanoyl-CoA from mitochondria into the cytosol | (S)-hydroxydecanoyl-CoA [mitochondria] <=> (S)-hydroxydecanoyl-CoA [cytosol] | several | - | Acbp1 | 20511713, 11859412, 16908521, 8001684
MAR06593: transport of isovaleryl-CoA from mitochondria into cytosol | isovaleryl-CoA [mitochondria] => isovaleryl-CoA [cytosol] | several | - | Acbp1 | 20511713, 11859412, 16908521, 8001684
MAR06604: Uptake of Vaccenic Acid | ATP [cytosol] + cis-vaccenic acid [extracellular] + CoA [cytosol] => AMP [cytosol] + PPi [cytosol] + 11-octadecenoyl-CoA [cytosol] | several | - | Fatp2 or Fatp1 | 16868315, 17901542, 16357361, 17495600
MAR06724: Transport of W-Hydroxydecanoic Acid by Diffusion | 10-hydroxydecanoic acid [endoplasmic reticulum] <=> 10-hydroxydecanoic acid [cytosol] | several | - | - | 10331655, 11478366
MAR06376: Fatty Acid Omega Oxidation (W-Ohmc10->Dc10) | H2O + 2 NAD+ + 10-hydroxydecanoic acid => 3 H+ + 2 NADH + sebacic acid | cytosol | - | Aldh-III and Fdh | -
MAR06804: Activation of Sebacic Acidd | ATP + CoA + sebacic acid => AMP + PPi + sebacoyl-CoA | cytosol | - | - | 16103133
MAR06805: Transport of Sebacic Acid into Cytosol (Diffusion) | sebacic acid [peroxisome] <=> sebacic acid [cytosol] | several | - | CG7970 | 20086080, 16829065, 19801636, 10446294, 19352492
MAR06769: Transport of W-Hydroxydocosanoic Acid by Diffusion | 22-hydroxydocosanoic acid [endoplasmic reticulum] <=> 22-hydroxydocosanoic acid [cytosol] | several | - | - | 10331655, 11478366
MAR06350: Fatty Acid Omega Oxidation (W-Ohc22->C22Dc) | H2O + 2 NAD+ + 22-hydroxydocosanoic acid => 3 H+ + 2 NADH + docosanedioic acid | cytosol | - | Aldh-III and Fdh | 15716582
MAR06773: Transport of W-Hydroxypalmitic Acid by Diffusion | 16-hydroxyhexadecanoic acid [endoplasmic reticulum] <=> 16-hydroxyhexadecanoic acid [cytosol] | several | - | - | 10331655, 11478366
MAR06349: Fatty Acid Omega Oxidation (W-Ohc16->C16Dc) | 16-hydroxyhexadecanoic acid + H2O + 2 NAD+ => 3 H+ + 2 NADH + Hexadecanediocacid | cytosol | - | Aldh-III and Fdh | 15060085, 4062873
MAR06498: Transport of Hexadecanedioc Acid by Diffusion | Hexadecanediocacid [cytosol] <=> Hexadecanediocacid [endoplasmic reticulum] | several | - | - | 10331655, 11478366
MAR05334: Fatty Acid Activation (C16Dc), Endoplasmatic Reticulum | ATP + CoA + Hexadecanediocacid => AMP + PPi + hexadecanedioyl-CoA | endoplasmic reticulum | 6.2.1.3 | CG3961 | 15060085, 4062873
MAR06499: Transport of Hexadecanedioyl Coa | hexadecanedioyl-CoA [endoplasmic reticulum] <=> hexadecanedioyl-CoA [cytosol] | several | - | Acbp1 | 20511713, 11859412, 16908521, 8001684
MAR06502: Transport of Hexadecanedioyl Coa | hexadecanedioyl-CoA [endoplasmic reticulum] => hexadecanedioyl-CoA [peroxisome] | several | - | Acbp1 | 20511713, 11859412, 16908521, 8001684
MAR05331: Fatty Acid Beta Oxidation (C16Dc->C14Dc), Peroxisomal | CoA + FAD + H2O + NAD+ + hexadecanedioyl-CoA => acetyl-CoA + FADH2 + H+ + NADH + tetradecanedioyl-CoA | peroxisome | - | Mfe2 and ACOX1 | 15060085, 9827430
MAR05182: Fatty Acid Beta Oxidation (C14Dc->C12Dc), Peroxisomal | CoA + FAD + H2O + NAD+ + tetradecanedioyl-CoA => acetyl-CoA + FADH2 + H+ + NADH + dodecanedioyl-CoA | peroxisome | - | Mfe2 and ACOX1 | 15060085, 9827430, 12651823
MAR05100: Fatty Acid Beta Oxidation (C12Dc->C10Dc), Peroxisomal | CoA + FAD + H2O + NAD+ + dodecanedioyl-CoA => acetyl-CoA + FADH2 + H+ + NADH + sebacoyl-CoA | peroxisome | - | Mfe2 and ACOX1 | 15060085, 9827430, 20543534
MAR05026: Fatty Acid Beta Oxidation (C10Dc->C8Dc) | CoA + FAD + H2O + NAD+ + sebacoyl-CoA => acetyl-CoA + FADH2 + H+ + NADH + suberyl-CoA | peroxisome | - | Mfe2 and ACOX1 | 15060085, 9827430
MAR06345: Fatty Acid Beta Oxidation (C8Dc->C6Dc), Peroxisomal | CoA + FAD + H2O + NAD+ + suberyl-CoA => acetyl-CoA + FADH2 + H+ + NADH + adipoyl-CoA | peroxisome | - | Mfe2 and ACOX1 | 15060085, 9827430
MAR04445: Production of Adipoyl Carnitine | L-carnitine + adipoyl-CoA <=> CoA + Adipoyl Carnitine | peroxisome | 2.3.1.137 | CROT | 15060085, 18264800, 20560540
MAR06285: Fatty Acid Beta Oxidation (C6Dc->C4Dc), Peroxisomal | CoA + FAD + H2O + NAD+ + adipoyl-CoA => acetyl-CoA + FADH2 + H+ + NADH + succinyl-CoA | peroxisome | - | (ACOX1 or Acox3) and Mfe2 and ScpX | 15060085, 9827430
MAR06847: Production of Succinyl Carnitine | L-carnitine + succinyl-CoA <=> CoA + Succinyl Carnitine | peroxisome | 2.3.1.137 | CROT | 15060085, 18264800, 20560540
MAR11529: Formation of 3-Hydroxy-Adipoyl Coa | FAD + H2O + adipoyl-CoA => FADH2 + 3-hydroxy-adipoyl-CoA | peroxisome | 1.3.3.6, 4.2.1.17 | ACOX1 or (CG9577 and ACOX1) | 2739576
MAR11530: Formation of 3-Hydroxy-Adipate | H2O + 3-hydroxy-adipoyl-CoA => CoA + H+ + 3-Hydroxy-Adipate | peroxisome | - | - | 2739576
MAR06832: Production of Suberyl Carnitine | L-carnitine + suberyl-CoA <=> CoA + Suberyl Carnitine | peroxisome | 2.3.1.137 | CROT | 15060085, 18264800, 20560540
MAR11539: Formation of 3-Hydoxy-Suberyl Coa | FAD + H2O + suberyl-CoA => FADH2 + 3-hydoxy-suberyl-CoA | peroxisome | 1.3.3.6, 4.2.1.17 | (ACOX1 or Acox3) and Mfe2 | -
MAR11540: Formation of 3-hydoxy-suberic acid | H2O + 3-hydoxy-suberyl-CoA => CoA + H+ + 3-hydoxy-suberic acid | peroxisome | - | - | -
MAR06809: Production of Sebacoyl Carnitine | L-carnitine + sebacoyl-CoA <=> CoA + Sebacoyl Carnitine | peroxisome | 2.3.1.137 | CROT | 15060085, 18264800, 20560540
MAR11534: Formation of 3-Hydroxy-Sebacoyl Coa | FAD + H2O + sebacoyl-CoA => FADH2 + 3-hydroxy-sebacoyl-CoA | peroxisome | 1.3.3.6, 4.2.1.17 | ACOX1 or (CG9577 and ACOX1) | 8295400, 14708889, 1444166
MAR11535: Formation of 3-hydroxy-sebacic acid | H2O + 3-hydroxy-sebacoyl-CoA => CoA + H+ + 3-hydroxy-sebacic acid | peroxisome | - | - | 8295400, 14708889, 1444166
MAR05106: Production of Dodecanedioyl Carnitine | L-carnitine + dodecanedioyl-CoA <=> CoA + Dodecanedioyl Carnitine | peroxisome | 2.3.1.137 | CROT | 15060085, 18264800, 20560540
MAR06821: Transport of suberic acid into Cytosol (Diffusion) | suberic acid [peroxisome] <=> suberic acid [cytosol] | several | - | CG7970 | 20086080, 16829065, 19801636, 10446294, 19352492
MAR06833: Activation of suberic acid for Formation of Suberyl Carnitine | ATP + CoA + suberic acid => AMP + PPi + suberyl-CoA | cytosol | - | - | 16103133
MAR06846: Activation of Succinate | ATP + CoA + succinate => AMP + PPi + succinyl-CoA | cytosol | - | - | 16103133
MAR09950: Hydrolysis of tetradecadienoyl-CoA to Cis-5, 8-Tetradecadienoic Acid | H2O + tetradecadienoyl-CoA => CoA + H+ + cia-5,8, tetradecadienoic acid | cytosol | 3.1.2.2 | - | -
MAR11545: Formation of 5-Hydroxy-Hexanoate | H+ + hexanoic acid + NADPH + O2 => H2O + NADP+ + 5-hydroxyhexanoic acid | cytosol | - | - | 8371066
MAR11548: Formation of 7-Hydroxy-Octanoate | H+ + NADPH + O2 + octanoic acid => H2O + NADP+ + 7-Hydroxy-Octanoate | cytosol | - | - | 8799296, 2094705
MAR11551: Formation of Ethylmalonyl Coa | butyryl-CoA + CO2 => H+ + ethylmalonyl-CoA | cytosol | - | - | 500826, 8283379, 22133302, 8725270
MAR11552: Formation of ethylmalonic acid | H2O + ethylmalonyl-CoA => CoA + H+ + ethylmalonic acid | cytosol | - | - | 500826, 8283379, 22133302, 8725270
MAR11558: Formation of Methyl-Succinyl Coa | ethylmalonyl-CoA => methyl-succinyl-CoA | cytosol | 1.1.1.27 | - | 8799296, 2094705
MAR11559: Formation of Methyl-Succinate | H2O + methyl-succinyl-CoA => CoA + H+ + Methyl-Succinate | cytosol | - | - | 8799296, 2094705
MAR11744: Dehydrogenation of Heptadecanoyl Coa | FAD + heptadecanoyl-CoA => FADH2 + trans-delta-2-heptadecanoyl-CoA | mitochondria | 1.3.8.8 | Egm | -
MAR11745: Hydrolysis of Heptadecenoyl Coa | H2O + trans-delta-2-heptadecanoyl-CoA => CoA + H+ + trans-delta-2-heptadecanoic acid | mitochondria | 3.1.2.2 | CG16985 or CG16986 | 11755680
MAR11749: acyl-CoA thioesterase (trans,cis,cis-2,11,14...) | H2O + trans,cis,cis-2,11,14-eicosatrienoyl-CoA => CoA + H+ + trans,cis,cis-2,11,14-eicosatrienoic acid | cytosol | 3.1.2.2 | CG16985 or CG16986 | 11755680